# RNA processing > organelle machinery > ribonuclease activities

Organism: Triticum dicoccoides
Source: MapMan bin assignment (PLAZA 5.0)

RNA processing > organelle machinery > ribonuclease activities > polynucleotide phosphorylase (PNP) (4):
TRIDC2AG035000, TRIDC2BG036270, TRIDC6AG034660, TRIDC6BG041310

RNA processing > organelle machinery > ribonuclease activities > exoribonuclease (RNase R) (2):
TRIDC1AG007550 TRIDC1BG009570

RNA processing > organelle machinery > ribonuclease activities > endoribonuclease (RNase E) (1):
LOC119336731

RNA processing > organelle machinery > ribonuclease activities > exo-/endoribonuclease (RNase J) (2):
- LOC119316790 (ribonuclease J-like)
- TRIDC6BG035690

RNA processing > organelle machinery > ribonuclease activities > endoribonuclease (CSP41) (3):
- LOC119307254 (chloroplast stem-loop binding protein of 41 kDa b, chloroplastic-like)
- TRIDC6BG004360
- LOC119298957 (chloroplast stem-loop binding protein of 41 kDa b, chloroplastic-like)

RNA processing > organelle machinery > ribonuclease activities > endoribonuclease (MNU) (4):
- TRIDC4AG033160
- LOC119302362 (uncharacterized LOC119302362)
- TRIDC4BG017380
- TRIDC5BG021750

RNA processing > organelle machinery > ribonuclease activities > endoribonuclease (RNC3/4) (2):
TRIDC3AG012630, TRIDC3BG016980

RNA processing > organelle machinery > ribonuclease activities > endoribonuclease (YbeY) (5):
- LOC119356700 (endoribonuclease YBEY, chloroplastic-like)
- TRIDC2BG075140
- TRIDC3AG020720
- TRIDC3AG041190
- TRIDC3BG046440

Identifier: 16.11.1
Parent bin: RNA processing > organelle machinery
Child terms with annotated genes: RNA processing > organelle machinery > ribonuclease activities > polynucleotide phosphorylase (PNP) (4); RNA processing > organelle machinery > ribonuclease activities > exoribonuclease (RNase R) (2); RNA processing > organelle machinery > ribonuclease activities > endoribonuclease (RNase E) (1); RNA processing > organelle machinery > ribonuclease activities > exo-/endoribonuclease (RNase J) (2); RNA processing > organelle machinery > ribonuclease activities > endoribonuclease (CSP41) (3); RNA processing > organelle machinery > ribonuclease activities > endoribonuclease (MNU) (4); RNA processing > organelle machinery > ribonuclease activities > endoribonuclease (RNC3/4) (2); RNA processing > organelle machinery > ribonuclease activities > endoribonuclease (YbeY) (5)
